AMP biosynthesis via de novo pathway in Aspergillus chevalieri

Class: Purine metabolism. Proteins placed by automatic annotation (unreviewed entries).

Sub-pathway: AMP from IMP
Step 1 of 2: adenylosuccinate synthase (EC 6.3.4.4). Genes: ACHE_30686A (A0A7R7VL82)
  IMP + L-aspartate + GTP = N(6)-(1,2-dicarboxyethyl)-AMP + GDP + phosphate + 2 H(+) [RHEA:15753]
Step 2 of 2: adenylosuccinate lyase (EC 4.3.2.2). Genes: ADE13 (ACHE_40674S, A0A7R7VNV2)
  N(6)-(1,2-dicarboxyethyl)-AMP = fumarate + AMP [RHEA:16853]
  (2S)-2-[5-amino-1-(5-phospho-beta-D-ribosyl)imidazole-4-carboxamido]succinate = 5-amino-1-(5-phospho-beta-D-ribosyl)imidazole-4-carboxamide + fumarate [RHEA:23920]
